Chromatin organisation > post-translational histone modification > histone methylation > lysine methylation > class-VI histone methyltransferase (SMYD)
Marchantia polymorpha, MapMan bin assignment (MapMan store resource 538)

Identifier: 12.3.1.1.7
Parent bin: Chromatin organisation > post-translational histone modification > histone methylation > lysine methylation

Genes assigned to this bin (2):
- mapoly0101s0047
- mapoly0057s0093
